Organism: Cognaticolwellia beringensis. Proteins placed by automatic annotation (unreviewed entries).

Sub-pathway: pyridoxine 5'-phosphate from D-erythrose 4-phosphate
Step 1 of 5: erythrose-4-phosphate dehydrogenase (EC 1.2.1.72). Genes: epd (B5D82_01435, A0A222G3P3)
  D-erythrose 4-phosphate + NAD(+) + H2O = 4-phospho-D-erythronate + NADH + 2 H(+) [RHEA:12056]
Step 2 of 5: 4-phosphoerythronate dehydrogenase (EC 1.1.1.290). Genes: pdxB (B5D82_13035, A0A222GB67)
  4-phospho-D-erythronate + NAD(+) = (R)-3-hydroxy-2-oxo-4-phosphooxybutanoate + NADH + H(+) [RHEA:18829]
Step 3 of 5: phosphoserine transaminase (EC 2.6.1.52). Genes: serC (B5D82_16850, A0A222GBW8)
  4-(phosphooxy)-L-threonine + 2-oxoglutarate = (R)-3-hydroxy-2-oxo-4-phosphooxybutanoate + L-glutamate [RHEA:16573]
  O-phospho-L-serine + 2-oxoglutarate = 3-phosphooxypyruvate + L-glutamate [RHEA:14329]
Step 4 of 5: 4-hydroxythreonine-4-phosphate dehydrogenase (EC 1.1.1.262). Genes: pdxA (B5D82_01365, A0A222G475)
  4-(phosphooxy)-L-threonine + NAD(+) = 3-amino-2-oxopropyl phosphate + CO2 + NADH [RHEA:32275]
Step 5 of 5: pyridoxine 5'-phosphate synthase (EC 2.6.99.2). Genes: pdxJ (B5D82_11990, A0A222G947)
  3-amino-2-oxopropyl phosphate + 1-deoxy-D-xylulose 5-phosphate = pyridoxine 5'-phosphate + phosphate + 2 H2O + H(+) [RHEA:15265]

Pathway: pyridoxine 5'-phosphate biosynthesis (cofactor biosynthesis) in Cognaticolwellia beringensis.
